# Solute transport > primary active transport > V-type ATPase complex > membrane V0 subcomplex

Organism: Solanum tuberosum
Source: MapMan bin assignment (PLAZA 5.0)

Solute transport > primary active transport > V-type ATPase complex > membrane V0 subcomplex > subunit a (3):
- LOC102602933 (V-type proton ATPase subunit a1)
- LOC102604946 (V-type proton ATPase subunit a1-like)
- LOC102606458 (V-type proton ATPase subunit a2-like)

Solute transport > primary active transport > V-type ATPase complex > membrane V0 subcomplex > subunit c (6):
- LOC102580561 (V-type proton ATPase subunit c2)
- LOC102585887 (V-type proton ATPase subunit c2)
- LOC102599377 (V-type proton ATPase subunit c''1)
- PGSC0003DMG400004422
- PGSC0003DMG400007564
- PGSC0003DMG400028549

Solute transport > primary active transport > V-type ATPase complex > membrane V0 subcomplex > subunit d (1):
LOC102595807

Solute transport > primary active transport > V-type ATPase complex > membrane V0 subcomplex > subunit e (2):
- LOC102586455 (V-type proton ATPase subunit e1)
- LOC102598805 (V-type proton ATPase subunit e1-like)

Identifier: 24.1.1.1
Parent bin: Solute transport > primary active transport > V-type ATPase complex
Child terms with annotated genes: Solute transport > primary active transport > V-type ATPase complex > membrane V0 subcomplex > subunit a (3); Solute transport > primary active transport > V-type ATPase complex > membrane V0 subcomplex > subunit c (6); Solute transport > primary active transport > V-type ATPase complex > membrane V0 subcomplex > subunit d (1); Solute transport > primary active transport > V-type ATPase complex > membrane V0 subcomplex > subunit e (2)
